TRNA-queuosine biosynthesis in Rubellimicrobium roseum

Class: tRNA modification. Proteins placed by automatic annotation (unreviewed entries).

Member: preQ1 synthase (EC 1.7.1.13). Genes: queF (FHG71_21635, A0A5C4NAP0), queF (FHG71_01165, A0A5C4NQQ3)
  7-aminomethyl-7-carbaguanine + 2 NADP(+) = 7-cyano-7-carbaguanine + 2 NADPH + 3 H(+) [RHEA:13409]
Member: tRNA-guanosine(34) preQ1 transglycosylase (EC 2.4.2.29). Genes: tgt (FHG71_04800, A0A5C4NK78)
  7-aminomethyl-7-carbaguanine + guanosine(34) in tRNA = 7-aminomethyl-7-carbaguanosine(34) in tRNA + guanine [RHEA:24104]
Member: S-adenosylmethionine:tRNA ribosyltransferase-isomerase (EC 2.4.99.17). Genes: queA (FHG71_11550, A0A5C4N9U3)
  7-aminomethyl-7-carbaguanosine(34) in tRNA + S-adenosyl-L-methionine = epoxyqueuosine(34) in tRNA + adenine + L-methionine + 2 H(+) [RHEA:32155]
Member: epoxyqueuosine reductase (EC 1.17.99.6). Genes: queG (FHG71_08720, A0A5C4NIE1)
  epoxyqueuosine(34) in tRNA + AH2 = queuosine(34) in tRNA + A + H2O [RHEA:32159]
